Organism: Sutterella wadsworthensis HGA0223. Proteins placed by automatic annotation (unreviewed entries).

Other members. Genes: HMPREF1476_00190 (S3BNI4)

Pathway: lipooligosaccharide biosynthesis (bacterial outer membrane biogenesis) in Sutterella wadsworthensis HGA0223.
